ecModel_batch_improved (Yeast-Species-GEMs, ec_Kluyveromyces_marxianus_GEM): One carbon pool by folate
Organism: Kluyveromyces marxianus
48 reactions and 19 genes.

1. 5-formethyltetrahydrofolate cyclo-ligase (r_0084), EC 6.3.3.2
   5-formyltetrahydrofolic acid + ATP => 5,10-methenyl-THF + ADP + phosphate  (cytoplasm)
   Genes: W0T403_KLUMD

2. methenyltetrahydrofolate cyclohydrolase (r_0725), EC 1.5.1.5, 3.5.4.9, 6.3.4.3
   5,10-methenyl-THF + H2O => 10-formyl-THF + H+  (cytoplasm)
   Genes: W0TE99_KLUMD or W0TEY9_KLUMD

3. glycinamide ribotide transformylase (r_0499), EC 2.1.2.2
   10-formyl-THF + 5-phospho-ribosyl-glycineamide => 5'-phosphoribosyl-N-formylglycineamide + H+ + THF  (cytoplasm)
   Genes: W0T966_KLUMD

4. formate-tetrahydrofolate ligase (r_0446), EC 1.5.1.5, 3.5.4.9, 6.3.4.3
   ATP + formate + THF => 10-formyl-THF + ADP + phosphate  (cytoplasm)
   Genes: W0TE99_KLUMD or W0TEY9_KLUMD

5. phosphoribosylaminoimidazolecarboxamide formyltransferase (r_0912), EC 2.1.2.3, 3.5.4.10
   10-formyl-THF + AICAR => phosphoribosyl-formamido-carboxamide + THF  (cytoplasm)
   Genes: W0T9L0_KLUMD

6. inosine monophosphate cyclohydrolase (r_0570), EC 2.1.2.3, 3.5.4.10
   phosphoribosyl-formamido-carboxamide => H2O + IMP  (cytoplasm)
   Genes: W0T9L0_KLUMD

7. inosine monophosphate cyclohydrolase (reversible) (r_0570_REV), EC 2.1.2.3, 3.5.4.10
   H2O + IMP => phosphoribosyl-formamido-carboxamide  (cytoplasm)
   Genes: W0T9L0_KLUMD

8. phosphoribosylaminoimidazolecarboxamide formyltransferase (reversible) (r_0912_REV), EC 2.1.2.3, 3.5.4.10
   phosphoribosyl-formamido-carboxamide + THF => 10-formyl-THF + AICAR  (cytoplasm)
   Genes: W0T9L0_KLUMD

9. formate-tetrahydrofolate ligase (reversible) (r_0446_REV), EC 1.5.1.5, 3.5.4.9, 6.3.4.3
   10-formyl-THF + ADP + phosphate => ATP + formate + THF  (cytoplasm)
   Genes: W0TE99_KLUMD or W0TEY9_KLUMD

10. glycine hydroxymethyltransferase (arm) (arm_r_0502)
   L-serine + THF => pmet_r_0502  (cytoplasm)
   Genes: W0TF11_KLUMD or W0T6S6_KLUMD

11. glycine hydroxymethyltransferase (No1) (r_0502No1)
   pmet_r_0502 + 1.8519e-05 prot_W0TF11 => 5,10-methylenetetrahydrofolate + H2O + L-glycine  (cytoplasm)
   Genes: W0TF11_KLUMD

12. methylenetetrahydrofolate dehydrogenase (NAD) (r_0731), EC 1.5.1.15
   5,10-methylenetetrahydrofolate + NAD => 5,10-methenyl-THF + NADH  (cytoplasm)
   Genes: W0T5E4_KLUMD

13. methylenetetrahydrofolate dehydrogenase (NADP) (reversible) (r_0732_REV), EC 1.5.1.5, 3.5.4.9, 6.3.4.3
   5,10-methenyl-THF + NADPH => 5,10-methylenetetrahydrofolate + NADP(+)  (cytoplasm)
   Genes: W0TE99_KLUMD or W0TEY9_KLUMD

14. methylenetetrahydrofolate dehydrogenase (NADP) (r_0732), EC 1.5.1.5, 3.5.4.9, 6.3.4.3
   5,10-methylenetetrahydrofolate + NADP(+) => 5,10-methenyl-THF + NADPH  (cytoplasm)
   Genes: W0TE99_KLUMD or W0TEY9_KLUMD

15. thymidylate synthase (r_1045), EC 2.1.1.45
   5,10-methylenetetrahydrofolate + dUMP => dihydrofolic acid + dTMP  (cytoplasm)
   Genes: W0T5E0_KLUMD

16. dihydrofolate reductase (r_0344), EC 1.5.1.3
   dihydrofolic acid + H+ + NADPH => NADP(+) + THF  (cytoplasm)
   Genes: W0T6I8_KLUMD

17. 5,10-methylenetetrahydrofolate reductase (NADPH) (arm) (arm_r_0080)
   5,10-methylenetetrahydrofolate + 2 H+ + NADPH => pmet_r_0080  (cytoplasm)
   Genes: W0T9G2_KLUMD or W0THR2_KLUMD

18. 5,10-methylenetetrahydrofolate reductase (NADPH) (No1) (r_0080No1)
   pmet_r_0080 + 1.7361e-06 prot_W0T9G2 => 5-methyltetrahydrofolate + NADP(+)  (cytoplasm)
   Genes: W0T9G2_KLUMD

19. 5,10-methylenetetrahydrofolate reductase (NADPH) (No2) (r_0080No2)
   pmet_r_0080 + 1.7361e-06 prot_W0THR2 => 5-methyltetrahydrofolate + NADP(+)  (cytoplasm)
   Genes: W0THR2_KLUMD

20. glycine hydroxymethyltransferase (reversible) (arm) (arm_r_0502_REV)
   5,10-methylenetetrahydrofolate + H2O + L-glycine => pmet_r_0502_REV  (cytoplasm)
   Genes: W0TF11_KLUMD or W0T6S6_KLUMD

21. glycine hydroxymethyltransferase (reversible) (No1) (r_0502_REVNo1)
   1.7581e-05 prot_W0TF11 + pmet_r_0502_REV => L-serine + THF  (cytoplasm)
   Genes: W0TF11_KLUMD

22. glycine hydroxymethyltransferase (reversible) (No2) (r_0502_REVNo2)
   1.7581e-05 prot_W0T6S6 + pmet_r_0502_REV => L-serine + THF  (cytoplasm)
   Genes: W0T6S6_KLUMD

23. glycine hydroxymethyltransferase (No2) (r_0502No2)
   pmet_r_0502 + 1.8519e-05 prot_W0T6S6 => 5,10-methylenetetrahydrofolate + H2O + L-glycine  (cytoplasm)
   Genes: W0T6S6_KLUMD

24. methenyltetrahydrofolate cyclohydrolase (reversible) (r_0725_REV), EC 1.5.1.5, 3.5.4.9, 6.3.4.3
   10-formyl-THF + H+ => 5,10-methenyl-THF + H2O  (cytoplasm)
   Genes: W0TE99_KLUMD or W0TEY9_KLUMD

25. dihydrofolate reductase (r_0345), EC 1.5.1.3
   dihydrofolic acid + H+ + NADPH => NADP(+) + THF  (mitochondrion)
   Genes: W0T6I8_KLUMD

26. methylenetetrahydrofolate dehydrogenase (NADP) (r_0733), EC 1.5.1.5, 3.5.4.9, 6.3.4.3
   5,10-methylenetetrahydrofolate + NADP(+) => 5,10-methenyl-THF + NADPH  (mitochondrion)
   Genes: W0TE99_KLUMD or W0TEY9_KLUMD

27. methenyltetrahydrifikate cyclohydrolase (r_0724), EC 1.5.1.5, 3.5.4.9, 6.3.4.3
   5,10-methenyl-THF + H2O => 10-formyl-THF + H+  (mitochondrion)
   Genes: W0TE99_KLUMD or W0TEY9_KLUMD

28. methionyl-tRNA formyltransferase (r_0728), EC 2.1.2.9
   10-formyl-THF + Met-tRNA(Met) => fMet-tRNA(fMet) + H+ + THF  (mitochondrion)
   Genes: W0T6R8_KLUMD

29. formate-tetrahydrofolate ligase (r_0447), EC 1.5.1.5, 3.5.4.9, 6.3.4.3
   ATP + formate + THF => 10-formyl-THF + ADP + phosphate  (mitochondrion)
   Genes: W0TE99_KLUMD or W0TEY9_KLUMD

30. formate-tetrahydrofolate ligase (reversible) (r_0447_REV), EC 1.5.1.5, 3.5.4.9, 6.3.4.3
   10-formyl-THF + ADP + phosphate => ATP + formate + THF  (mitochondrion)
   Genes: W0TE99_KLUMD or W0TEY9_KLUMD

31. glycine cleavage system (No1) (r_0501No1)
   L-glycine [mitochondrion] + NAD [mitochondrion] + THF [mitochondrion] + 3.0899e-07 prot_W0TBW1 [cytoplasm] + 3.0899e-07 prot_W0TCR3 [cytoplasm] + 3.0899e-07 prot_W0TD64 [cytoplasm] + 3.0899e-07 prot_W0TFW6 [cytoplasm] => 5,10-methylenetetrahydrofolate [mitochondrion] + ammonium [mitochondrion] + CO2 [mitochondrion] + NADH [mitochondrion]
   Genes: W0TCR3_KLUMD and W0TBW1_KLUMD and W0TFW6_KLUMD and W0TD64_KLUMD

32. glycine hydroxymethyltransferase (reversible) (arm) (arm_r_0503_REV)
   5,10-methylenetetrahydrofolate + H2O + L-glycine => pmet_r_0503_REV  (mitochondrion)
   Genes: W0TF11_KLUMD or W0T6S6_KLUMD

33. glycine hydroxymethyltransferase (reversible) (No1) (r_0503_REVNo1)
   1.7581e-05 prot_W0TF11 [cytoplasm] + pmet_r_0503_REV [mitochondrion] => L-serine [mitochondrion] + THF [mitochondrion]
   Genes: W0TF11_KLUMD

34. glycine hydroxymethyltransferase (arm) (arm_r_0503)
   L-serine + THF => pmet_r_0503  (mitochondrion)
   Genes: W0TF11_KLUMD or W0T6S6_KLUMD

35. glycine hydroxymethyltransferase (No1) (r_0503No1)
   1.8519e-05 prot_W0TF11 [cytoplasm] + pmet_r_0503 [mitochondrion] => 5,10-methylenetetrahydrofolate [mitochondrion] + H2O [mitochondrion] + L-glycine [mitochondrion]
   Genes: W0TF11_KLUMD

36. glycine-cleavage complex (lipoamide) (No1) (r_0504No1)
   H+ [mitochondrion] + L-glycine [mitochondrion] + lipoamide [mitochondrion] + 4.2801e-07 prot_W0TBW1 [cytoplasm] + 4.2801e-07 prot_W0TCR3 [cytoplasm] + 4.2801e-07 prot_W0TD64 [cytoplasm] + 4.2801e-07 prot_W0TFW6 [cytoplasm] => CO2 [mitochondrion] + S(8)-aminomethyldihydrolipoamide [mitochondrion]
   Genes: W0TCR3_KLUMD and W0TBW1_KLUMD and W0TFW6_KLUMD and W0TD64_KLUMD

37. glycine-cleavage system (lipoamide) (No1) (r_0509No1)
   S(8)-aminomethyldihydrolipoamide [mitochondrion] + THF [mitochondrion] + 3.0899e-07 prot_W0TBW1 [cytoplasm] + 3.0899e-07 prot_W0TCR3 [cytoplasm] + 3.0899e-07 prot_W0TD64 [cytoplasm] + 3.0899e-07 prot_W0TFW6 [cytoplasm] => 5,10-methylenetetrahydrofolate [mitochondrion] + ammonium [mitochondrion] + dihydrolipoamide [mitochondrion]
   Genes: W0TCR3_KLUMD and W0TBW1_KLUMD and W0TFW6_KLUMD and W0TD64_KLUMD

38. glycine-cleavage complex (lipoamide) (arm) (arm_r_0505)
   dihydrolipoamide + NAD => pmet_r_0505  (mitochondrion)
   Genes: (W0TCR3_KLUMD and W0TBW1_KLUMD and W0TFW6_KLUMD and W0TD64_KLUMD) or (W0TBX1_KLUMD and W0TFW6_KLUMD and W0TDY2_KLUMD)

39. glycine-cleavage complex (lipoamide) (No1) (r_0505No1)
   3.0899e-07 prot_W0TBW1 [cytoplasm] + 3.0899e-07 prot_W0TCR3 [cytoplasm] + 3.0899e-07 prot_W0TD64 [cytoplasm] + 3.0899e-07 prot_W0TFW6 [cytoplasm] + pmet_r_0505 [mitochondrion] => H+ [mitochondrion] + lipoamide [mitochondrion] + NADH [mitochondrion]
   Genes: W0TCR3_KLUMD and W0TBW1_KLUMD and W0TFW6_KLUMD and W0TD64_KLUMD

40. glycine-cleavage complex (lipoamide) (No2) (r_0505No2)
   3.0899e-07 prot_W0TFW6 [cytoplasm] + pmet_r_0505 [mitochondrion] + 3.0899e-07 prot_W0TBX1 [cytoplasm] + 3.0899e-07 prot_W0TDY2 [cytoplasm] => H+ [mitochondrion] + lipoamide [mitochondrion] + NADH [mitochondrion]
   Genes: W0TBX1_KLUMD and W0TFW6_KLUMD and W0TDY2_KLUMD

41. glycine-cleavage complex (lipoylprotein) (No1) (r_0506No1)
   H+ [mitochondrion] + L-glycine [mitochondrion] + lipoylprotein [mitochondrion] + 3.0899e-07 prot_W0TBW1 [cytoplasm] + 3.0899e-07 prot_W0TCR3 [cytoplasm] + 3.0899e-07 prot_W0TD64 [cytoplasm] + 3.0899e-07 prot_W0TFW6 [cytoplasm] => CO2 [mitochondrion] + S(8)-aminomethyldihydrolipoylprotein [mitochondrion]
   Genes: W0TCR3_KLUMD and W0TBW1_KLUMD and W0TFW6_KLUMD and W0TD64_KLUMD

42. glycine-cleavage complex (lipoylprotein) (No1) (r_0507No1)
   S(8)-aminomethyldihydrolipoylprotein [mitochondrion] + THF [mitochondrion] + 3.0899e-07 prot_W0TBW1 [cytoplasm] + 3.0899e-07 prot_W0TCR3 [cytoplasm] + 3.0899e-07 prot_W0TD64 [cytoplasm] + 3.0899e-07 prot_W0TFW6 [cytoplasm] => 5,10-methylenetetrahydrofolate [mitochondrion] + ammonium [mitochondrion] + dihydrolipoylprotein [mitochondrion]
   Genes: W0TCR3_KLUMD and W0TBW1_KLUMD and W0TFW6_KLUMD and W0TD64_KLUMD

43. glycine-cleavage complex (lipoylprotein) (No1) (r_0508No1)
   dihydrolipoylprotein [mitochondrion] + NAD [mitochondrion] + 3.0899e-07 prot_W0TBW1 [cytoplasm] + 3.0899e-07 prot_W0TCR3 [cytoplasm] + 3.0899e-07 prot_W0TD64 [cytoplasm] + 3.0899e-07 prot_W0TFW6 [cytoplasm] => H+ [mitochondrion] + lipoylprotein [mitochondrion] + NADH [mitochondrion]
   Genes: W0TCR3_KLUMD and W0TBW1_KLUMD and W0TFW6_KLUMD and W0TD64_KLUMD

44. glycine hydroxymethyltransferase (No2) (r_0503No2)
   1.8519e-05 prot_W0T6S6 [cytoplasm] + pmet_r_0503 [mitochondrion] => 5,10-methylenetetrahydrofolate [mitochondrion] + H2O [mitochondrion] + L-glycine [mitochondrion]
   Genes: W0T6S6_KLUMD

45. glycine hydroxymethyltransferase (reversible) (No2) (r_0503_REVNo2)
   1.7581e-05 prot_W0T6S6 [cytoplasm] + pmet_r_0503_REV [mitochondrion] => L-serine [mitochondrion] + THF [mitochondrion]
   Genes: W0T6S6_KLUMD

46. methenyltetrahydrifikate cyclohydrolase (reversible) (r_0724_REV), EC 1.5.1.5, 3.5.4.9, 6.3.4.3
   10-formyl-THF + H+ => 5,10-methenyl-THF + H2O  (mitochondrion)
   Genes: W0TE99_KLUMD or W0TEY9_KLUMD

47. methylenetetrahydrofolate dehydrogenase (NADP) (reversible) (r_0733_REV), EC 1.5.1.5, 3.5.4.9, 6.3.4.3
   5,10-methenyl-THF + NADPH => 5,10-methylenetetrahydrofolate + NADP(+)  (mitochondrion)
   Genes: W0TE99_KLUMD or W0TEY9_KLUMD

48. tetrahydrofolate aminomethyltransferase (No1) (r_1030No1)
   5,10-methenyl-THF [mitochondrion] + H2O [mitochondrion] + 3.0899e-07 prot_W0TBW1 [cytoplasm] + 3.0899e-07 prot_W0TCR3 [cytoplasm] + 3.0899e-07 prot_W0TD64 [cytoplasm] + 3.0899e-07 prot_W0TFW6 [cytoplasm] => 5-formyltetrahydrofolic acid [mitochondrion] + H+ [mitochondrion]
   Genes: W0TCR3_KLUMD and W0TBW1_KLUMD and W0TFW6_KLUMD and W0TD64_KLUMD